7,8-dihydroneopterin triphosphate biosynthesis in Acidithiobacillus caldus ATCC 51756

Class: Cofactor biosynthesis. Proteins placed by automatic annotation (unreviewed entries).

Sub-pathway: 7,8-dihydroneopterin triphosphate from GTP
Step 1 of 1: GTP cyclohydrolase I (EC 3.5.4.16). Genes: folE2 (Acaty_c1982, A0A059ZSN2)
  GTP + H2O = 7,8-dihydroneopterin 3'-triphosphate + formate + H(+) [RHEA:17473]
